UMP biosynthesis via de novo pathway in Flavobacterium salmonis

Class: Pyrimidine metabolism. Proteins placed by automatic annotation (unreviewed entries).

Sub-pathway: (S)-dihydroorotate from bicarbonate
Step 1 of 3: carbamoyl-phosphate synthase (glutamine-hydrolyzing) (EC 6.3.5.5); glutaminase (EC 3.5.1.2). Genes: carA (FLAT13_04457, A0A6V6Z9V4)
  hydrogencarbonate + L-glutamine + 2 ATP + H2O = carbamoyl phosphate + L-glutamate + 2 ADP + phosphate + 2 H(+) [RHEA:18633]
  L-glutamine + H2O = L-glutamate + NH4(+) [RHEA:15889]
Step 2 of 3: aspartate carbamoyltransferase (EC 2.1.3.2). Genes: pyrB (FLAT13_02670, A0A6V6Z0M6)
  carbamoyl phosphate + L-aspartate = N-carbamoyl-L-aspartate + phosphate + H(+) [RHEA:20013]

Sub-pathway: orotate from (S)-dihydroorotate (quinone route)
Step 1 of 1: dihydroorotate dehydrogenase (quinone) (EC 1.3.5.2). Genes: pyrD (FLAT13_03049, A0A6V6Z2E2)
  (S)-dihydroorotate + a quinone = orotate + a quinol [RHEA:30187]

Sub-pathway: UMP from orotate
Step 1 of 2: orotate phosphoribosyltransferase (EC 2.4.2.10). Genes: pyrE (FLAT13_04687, A0A6V6ZB55)
  orotidine 5'-phosphate + diphosphate = orotate + 5-phospho-alpha-D-ribose 1-diphosphate [RHEA:10380]
Step 2 of 2: orotidine-5'-phosphate decarboxylase (EC 4.1.1.23). Genes: pyrF (FLAT13_03288, A0A6V6Z3N7)
  orotidine 5'-phosphate + H(+) = UMP + CO2 [RHEA:11596]
